Glycine dehydrogenase [decarboxylating], mitochondrial (Glycine cleavage system P protein, GLDC, UniProt E1BJQ1)

Organism: Bos taurus
EC: 1.4.4.2
Copies in the complex: 2

Function
The glycine cleavage system catalyzes the degradation of glycine.

Reactions catalysed
Glycine + (R)-lipoic acid => 8-[(Aminomethyl)sulfanyl]-6-sulfanyloctanoic acid + Carbon dioxide